# RNA polymerase - Pseudomonas eucalypticola
KEGG pathway pez03020
Organism: Pseudomonas eucalypticola (Prokaryotes > Bacteria > other Gammaproteobacteria > Pseudomonas)
The steps and any description are KEGG's general ones. This genome's genes are matched to them by orthology.
Class: Genetic Information Processing > Transcription

Genes:
  rpoB (HWQ56_25925): DNA-directed RNA polymerase subunit beta [K03043; EC 2.7.7.6]
  rpoC (HWQ56_25920): DNA-directed RNA polymerase subunit beta' [K03046; EC 2.7.7.6]
  rpoA (HWQ56_25765): DNA-directed RNA polymerase subunit alpha [K03040; EC 2.7.7.6]
  rpoZ (HWQ56_28025): DNA-directed RNA polymerase subunit omega [K03060; EC 2.7.7.6]
